Serine biosynthesis in Companilactobacillus alimentarius DSM 20249

Genome GCF_002849895.1 (Bacilli); 2 of 4 orthologous groups present.

- SerA, Phosphoglycerate dehydrogenase (COG0111; EC 1.1.1.95): LA20249_RS09320 (WP_057738458.1, 329 aa), LA20249_RS09955 (WP_057737671.1, 314 aa)
- GlyA, Glycine/serine hydroxymethyltransferase (COG0112; EC 2.1.2.1): LA20249_RS01320 (WP_235806775.1, 409 aa)
Not found in this genome: SerC (COG1932), SerB (COG0560)
